Aminobenzoate degradation - Citrifermentans bemidjiense
KEGG pathway gbm00627
Organism: Citrifermentans bemidjiense (Prokaryotes > Bacteria > Thermodesulfobacteriota > Citrifermentans)
The steps and any description are KEGG's general ones. This genome's genes are matched to them by orthology.
Class: Metabolism > Xenobiotics biodegradation and metabolism

Reactions:
Benzoyl phosphate => Benzoate. Benzoyl phosphate + H2O <=> Benzoate + Orthophosphate (R01421, EC 3.6.1.7). Catalysed by acylphosphatase: Gbem_3384.
Phenol => 4-Hydroxybenzoate. 4-Hydroxybenzoate <=> Phenol + CO2 (R01238, EC 4.1.1.61). Catalysed by flavin prenyltransferase: Gbem_0233.
